EMBL GEMs Arcobacter lekithochrous LFT 1 7: genome-scale metabolic model of Arcobacter lekithochrous LFT 1 7
Built automatically with CarveMe from the RefSeq genome (Machado et al. 2018, PMID 30192979).

The model has 1422 reactions, 1054 metabolites and 668 genes. Metabolites by compartment: cytosol 752, periplasm 182, extracellular space 120.
The model file names no subsystems; reactions are grouped by the subsystem or pathway that their identifiers have in BiGG, VMH, KEGG or MetaCyc, so a group may be only a fragment of its pathway.

Subsystems (reactions, genes):
- Glycerophospholipid metabolism: 136, 12
- Exchange and demand reactions: 122, 0
- Transport, Inner Membrane: 119, 55
- Cell Envelope Biosynthesis: 109, 31
- Cofactor and Prosthetic Group Biosynthesis: 105, 99
- Nucleotide Salvage Pathway: 71, 46
- Transport, Outer Membrane Porin: 60, 3
- Transport: 56, 52
- Alternate Carbon Metabolism: 54, 49
- Membrane Lipid Metabolism: 54, 17
- Arginine and proline metabolism: 31, 28
- Lipopolysaccharide Biosynthesis / Recycling: 30, 19
- Transport, extracellular: 28, 18
- Inorganic Ion Transport and Metabolism: 27, 16
- Tyrosine, Tryptophan, and Phenylalanine Metabolism: 20, 24
- Reactions with no subsystem: 20, 11
- Transport, Outer Membrane: 19, 12
- Purine and Pyrimidine Biosynthesis: 18, 18
- Methionine Metabolism: 18, 15
- Aromatic Compounds Degradation, Toluene Pathway: 17, 6
- Murein Recycling: 15, 9
- Valine, leucine, and isoleucine metabolism: 15, 12
- Oxidative Phosphorylation: 14, 18
- Threonine and Lysine Metabolism: 13, 16
- Histidine metabolism: 13, 16
- Glycolysis / Gluconeogenesis: 13, 14
- Amino acids and related molecules: 12, 11
- Pyruvate metabolism: 10, 10
- Folate Metabolism: 8, 6
- Glycine and Serine Metabolism: 8, 10
- Citric Acid Cycle: 7, 7
- Alanine and Aspartate Metabolism: 7, 10
- Cysteine Metabolism: 7, 13
- Murein Biosynthesis: 6, 4
- Aromatic Compound degradation: 6, 2
- Energy Metabolism: 6, 5
- Pentose phosphate pathway: 6, 5
- Nitrogen metabolism: 6, 2
- Vitamins and Cofactor Biosynthesis: 5, 4
- Glutamate metabolism: 5, 7
- Anaplerotic Reactions: 5, 5
- PHAs Metabolism: 4, 1
- Nucleotides: 4, 3
- Sulfur metabolism: 4, 2
- Methylglyoxal Metabolism: 4, 3
- Respiratory chain: 4, 23
- 4 hydroxyphenylacetate catabolism: 4, 1
- Amino Acid Metabolism: 4, 4
- Aromatic Acid Breakdown: 3, 1
- Riboflavin metabolism: 3, 4
- Nucleotides and nucleic acids: 3, 4
- Nucleotide Metabolism: 3, 3
- Folate biosynthesis: 3, 2
- Fatty acid activation: 3, 2
- Fructose and mannose metabolism: 3, 3
- Glyoxylate and dicarboxylate metabolism: 3, 4
- Fatty Acid Degradation: 2, 2
- Glycerolipid metabolism: 2, 3
- Carbohydrates and related molecules: 2, 1
- ATP-driven transport: 2, 8
- Glycine, serine and threonine metabolism: 2, 0
- Fatty acid synthesis: 2, 4
- Glycerolipid Synthesis: 2, 1
- Pyrimidine metabolism: 2, 2
- Purine metabolism: 2, 0
- Wood Ljungadhl Pathway: 2, 2
- TCA cycle: 2, 4
- Central Metabolism: 2, 2
- Galactose metabolism: 2, 0
- Glyoxylate Metabolism: 2, 2
- Glutathione metabolism: 2, 2
- Tyrosine metabolism: 2, 2
- Membrane bioenergetics: 2, 1
- Biomass and maintenance functions: 2, 2
- Respiration: 2, 1
- Glycine, serine, alanine, and threonine metabolism: 2, 1
- Benzoate degradation: 1, 2
- Urea cycle and metabolism of amino groups: 1, 1
- Thiamine metabolism: 1, 1
- IMP Biosynthesis: 1, 1
- Stickland Reaction: 1, 1
- Redox Metabolism: 1, 1
- Phenylalanine, tyrosine and tryptophan biosynthesis: 1, 2
- Urea cycle/amino group metabolism: 1, 1
- ROS Detoxification: 1, 1
- Other Amino Acid Metabolism: 1, 1
- Fatty Acid Metabolism: 1, 1
- UTP/CTP de novo Synthesis: 1, 1
- Methane metabolism: 1, 2
- Putative Transporters: 1, 0
- Butanoate metabolism: 1, 2
- Polyprenyl Metabolism: 1, 1
- Photosynthesis: 1, 1
- Inositol phosphate metabolism: 1, 0
- NAD Metabolism: 1, 1
- Nitrite metabolism: 1, 1
- Glycolysis: 1, 4
- Secondary transporters: 1, 0
- Alanine, aspartate and glutamate metabolism: 1, 0
- Oxidoreduction of electron transfer metabolites: 1, 1
- SUCC transport: 1, 1
- Cofactor and Prosthetic Group Metabolism: 1, 2
- Nucleotide interconversion: 1, 0
- Tryptophan metabolism: 1, 3
- Aminosugar metabolism: 1, 1

Biomass reaction Biomass reaction: 0.000215957 10-Formyltetrahydrofolate + 0.497466 L-Alanine + 0.000215957 S-Adenosyl-L-methionine + 0.286451 L-Arginine + 0.233442 L-Asparagine + 0.233442 L-Aspartate + 52.4155 ATP + 0.00504062 Calcium + 0.00504062 Chloride + 0.000557809 Coenzyme A + 9.68419e-05 Co2+ + 0.129292 CTP + 0.000686609 Cu2+ + 0.0886878 L-Cysteine + 0.0253397 DATP + 0.0261638 DCTP + 0.0261638 DGTP + 0.0253397 DTTP + 0.000215957 Flavin adenine dinucleotide oxidized + 0.00650293 Fe2+ + 0.00756142 Fe3+ + 0.254849 L-Glutamine + 0.254849 L-Glutamate + 0.59329 Glycine + 0.208303 GTP + 47.0666 H2O + 0.0917461 L-Histidine + 0.281354 L-Isoleucine + 0.189029 Potassium + 0.436303 L-Leucine + 0.332324 L-Lysine + 0.148832 L-Methionine + 0.00840103 Magnesium + 0.000215957 5,10-Methylenetetrahydrofolate + 0.000669178 Mn2+ + 9.68419e-05 Menaquinol 8 + 0.00177318 Nicotinamide adenine dinucleotide + 0.000432883 Nicotinamide adenine dinucleotide phosphate + 0.179414 L-Phenylalanine + 0.214074 L-Proline + 0.000215957 Pyridoxal 5'-phosphate + 0.000215957 Riboflavin + 0.208977 L-Serine + 0.004201 Sulfate + 0.000215957 5,6,7,8-Tetrahydrofolate + 0.000215957 Thiamine diphosphate + 0.245675 L-Threonine + 0.0550478 L-Tryptophan + 0.133541 L-Tyrosine + 0.0968419 Undecaprenyl-diphospho-N-acetylmuramoyl-(N-acetylglucosamine)-L-ala-D-glu-meso-2,6-diaminopimeloyl-D-ala-D-ala + 0.139553 UTP + 0.409798 L-Valine + 0.000330231 Zinc => 52.2462 ADP + 52.2462 H+ + 52.242 Phosphate + 0.749462 Diphosphate